Organism: Pan troglodytes
Source: TargetScanHuman 8.0
Method: default predictions from seed matches in 3' UTRs; a lower score predicts stronger repression; sites lie in this species' sequence aligned to the human 3' UTR, and genes are matched by the human symbol

Cumulative weighted context++ score -0.4 or lower (65):
- SENP6 (SUMO specific peptidase 6)
- PSMD11 (proteasome 26S subunit, non-ATPase 11)
- PPP1R15B (protein phosphatase 1 regulatory subunit 15B)
- NRAS (NRAS proto-oncogene, GTPase)
- ZBTB26 (zinc finger and BTB domain containing 26)
- LRIG3 (leucine rich repeats and immunoglobulin like domains 3)
- CDKN1B (cyclin dependent kinase inhibitor 1B)
- GLTP (glycolipid transfer protein)
- DDX19A (DEAD-box helicase 19A)
- LORICRIN (loricrin cornified envelope precursor protein)
- RP1-170O19.20
- HOXB6 (homeobox B6)
- GAN (gigaxonin)
- TMEM245 (transmembrane protein 245)
- KLHL23 (kelch like family member 23)
- PPP6R2 (protein phosphatase 6 regulatory subunit 2)
- HOXA9 (homeobox A9)
- EPC2 (enhancer of polycomb 2)
- PACRGL (parkin coregulated like)
- NME4 (NME/NM23 nucleoside diphosphate kinase 4)
- HOXB7 (homeobox B7)
- SLC9A6 (solute carrier family 9 member A6)
- ZMYND11 (zinc finger MYND-type containing 11)
- KCNJ2 (potassium inwardly rectifying channel subfamily J member 2)
- RXFP2 (relaxin family peptide receptor 2)
- NCS1 (neuronal calcium sensor 1)
- HMGA2 (high mobility group AT-hook 2)
- ZNF385D (zinc finger protein 385D)
- HMGA1 (high mobility group AT-hook 1)
- ING5 (inhibitor of growth family member 5)
- TSPAN12 (tetraspanin 12)
- LCOR (ligand dependent nuclear receptor corepressor)
- BACH1 (BTB domain and CNC homolog 1)
- ACSL6 (acyl-CoA synthetase long chain family member 6)
- ZDHHC21 (zinc finger DHHC-type palmitoyltransferase 21)
- DERL2 (derlin 2)
- SERP1 (stress associated endoplasmic reticulum protein 1)
- VSNL1 (visinin like 1)
- HOXB8 (homeobox B8)
- HOXC8 (homeobox C8)
- LARP4 (La ribonucleoprotein 4)
- PFKFB3 (6-phosphofructo-2-kinase/fructose-2,6-biphosphatase 3)
- ERI2 (ERI1 exoribonuclease family member 2)
- CREBL2 (cAMP responsive element binding protein like 2)
- LIN28B (lin-28 homolog B)
- IGF2BP1 (insulin like growth factor 2 mRNA binding protein 1)
- PANK2 (pantothenate kinase 2)
- DCDC2 (doublecortin domain containing 2)
- CALM1 (calmodulin 1)
- SLC49A4 (solute carrier family 49 member 4)
- CASK (calcium/calmodulin dependent serine protein kinase)
- TOX3 (TOX high mobility group box family member 3)
- TMX1 (thioredoxin related transmembrane protein 1)
- NR6A1 (nuclear receptor subfamily 6 group A member 1)
- DDX19B (DEAD-box helicase 19B)
- POLR3D (RNA polymerase III subunit D)
- HOXA7 (homeobox A7)
- POTEG
- GPCPD1 (glycerophosphocholine phosphodiesterase 1)
- MAP3K1 (mitogen-activated protein kinase kinase kinase 1)
- HOXA5 (homeobox A5)
- CCNJ (cyclin J)
- RCC2 (regulator of chromosome condensation 2)
- HAND1 (heart and neural crest derivatives expressed 1)
- GATA6 (GATA binding protein 6)

Score from -0.4 to -0.2 (149):
ABCB9, ABL1, ACER2, ANKRD49, AQP4, ARFGEF1, ARHGAP28, ARHGEF38, AURKB, BCAT1, BIRC6, BNC2, C11orf84, C12orf79, C15orf41, CALM3, CBFA2T3, CCDC39, CDC25A, CDC34, CDYL, COL14A1, COL1A1, COL1A2, COL24A1,
CPD, CPEB3, CTDSP2, DCAF15, DIAPH2, DIP2A, DOK6, EBF1, EEA1, EEF2K, EEIG2, ELAVL4, ENTPD4, EPHA7, EPS15, ERG, ERLIN2, EXOC5, FAM222B, FLRT1, FNIP1, FOXP2, FRMD4B, GALC, GAS7,
GCNT4, GPR156, GRPEL2, GTF2A1, HABP4, HOOK1, HOXB1, ICOS, IGF2BP3, IQCJ-SCHIP1, KCNQ5, KCTD21, KDM5A, KLHDC8B, LETMD1, LIMK2, LIN28A, LOC104001096, LOC107971418, LRP1B, LRRC17, LRRC4B, MAGT1, MAP4K3, MAPK1,
MARCHF7, MARS2, MBNL2, MIEF1, NAP1L1, NDUFC2-KCTD14, NEMP1, NRXN1, NXPE3, OCEL1, OPCML, OSMR, OTX1, PALD1, PAPOLG, PARD6B, PAX7, PBX1, PBX3, PEG10, PIGU, PLEKHA8, PLPP6, POTEM, PPP1R16B,
PRUNE2, PTPRG, PVRL3, RAVER2, RDX, RGL2, RGS17, RIOK3, ROCK1, RSPO2, RTL8A, RUFY3, SCHIP1, SDCBP, SEPTIN7, SLC2A12, SLC30A6, SLC8A2, SLF2, SMAD6, SMCR8, SNAP91, SOCS2, SOCS4, SOX12,
SPTSSA, SSR1, STOX2, SUDS3, SYT9, TBPL1, TEAD3, TGFBR3, TMEM143, TMOD2, TRERF1, TSPAN18, UBE2G2, UHRF2, XKR4, XKRX, YIPF6, YOD1, ZCCHC3, ZNF395, ZNF516, ZNF652, ZNF710, ZNF804B

Score weaker than -0.2, or not scored (151):
CEP350, CCDC47, C11orf57, ZNF689, IGF1, RPGRIP1L, APBA1, PDGFRA, BACE2, UCKL1, USP31, NRK, RALBP1, IBSP, RPS15, ZNF248, HP1BP3, KCNC2, SRD5A3, FAM53C, CDC73, DOCK3, C20orf112, CLCN5, MRS2,
MAPK8, LONRF3, ZNF200, HLF, PCYT1B, KLHL15, NOP9, RANBP10, PRLR, SMURF1, HDX, MGAT4A, ARHGEF15, ADCY9, FAM110B, FGF14, MANEAL, OTUD6B, ZBTB10, SNTB2, ATP8B4, TAFA5, RANBP2, GPC4, EYA4,
WDR37, NR2C2, CDV3, KATNBL1, PCDH19, ZBTB39, SYNCRIP, AAK1, SORCS1, HDAC9, QTMAN, ABI2, VCF1, PRDM5, SAP30L, TSC1, C6orf203, ACTR10, USP15, FBXO45, ELK4, RBPJ, SMARCC1, RICTOR, FAXC,
MTMR3, ZG16, DYRK2, RNF115, E2F7, MSI2, GSPT1, BEND4, GYG2, CDC20B, MTCL1, BRAP, NUP155, HIP1, ERGIC2, PRICKLE1, TAOK1, ABL2, GNPTG, IGDCC4, KMT5A, LCORL, MOGS, CDK8, PPL,
RSBN1L, PLEKHA3, ZNF462, PSENEN, RAD23B, CELF2, SOX11, RASGRP1, TMEM121B, PHF20, TTL, CCND2, ZNF281, SNX16, C1GALT1, KMT2E, SLC31A1, KCNV1, SALL3, LRRTM3, ZNF354B, COL3A1, LTN1, SFMBT1, SEMA3A,
RP11-766F14.2, ZNF507, RAD9B, STEAP2, EIF2S2, FRRS1L, AZI2, NEDD4L, ARHGAP20, C4orf32, MRRF, LPPR5, KCNJ13, WIPF2, YY1, CPM, TRANK1, FRMD5, CCM2L, SPRED1, SLC25A22, EXOC8, AJAP1, RAB6B, NEURL1B,
PARP8

microRNA family: miR-196 (seed AGGUAGU)
Members: ptr-miR-196a UAGGUAGUUUCAUGUUGUUGGG; ptr-miR-196b UAGGUAGUUUCCUGUUGUUGGG
